Phospholipid biosynthesis I

Organism: Vigna unguiculata
Source: Plant Reactome R-VUN-1119402; GO: phospholipid biosynthetic process (GO:0008654)

Inferred computationally, by protein orthology, from the curated rice pathway; names of forms and residue numbers follow that pathway's proteins.

Part of: Fatty acid and lipid metabolism

Steps, following the curated links (steps without a link are placed after those that make their inputs):

(1) G3P from DHAP
Reaction: DHAP + H+ + NAD(P)H => G3P + NAD(P)+
Takes place in: cytosol
Where:
  DHAP = glycerone phosphate(2-)
  G3P = sn-glycerol 3-phosphate(2-)

(2) Synthesis of 1-acyl-sn-glycerol-3-phosphate
Reaction: G3P + acyl-CoA => 1-acyl LPA + CoA-SH
Takes place in: cytosol
Catalysed by: Homologues of Glycerol-3-phosphate-O-acyltransferase [endoplasmic reticulum membrane], glycerol-3-phosphate O-acyltransferase activity (EC 2.3.1.15)
Where:
  1-acyl LPA = 1-acyl-sn-glycerol 3-phosphate
  CoA-SH = coenzyme A(4-)
  Homologues of Glycerol-3-phosphate-O-acyltransferase = any of Vigun03g149800.v1.2, Vigun02g024200.v1.2

(3) Synthesis of phosphatidic acid
Reaction: 1-acyl LPA + acyl-CoA => PA + CoA-SH
Takes place in: cytosol
Catalysed by: Homologues of 1-acylglycerol-3-phosphate acyltransferase [endoplasmic reticulum membrane], 1-acylglycerol-3-phosphate O-acyltransferase activity (EC 2.3.1.51)
Where:
  PA = phosphatidate(2-)
  Homologues of 1-acylglycerol-3-phosphate acyltransferase = any of Vigun07g030600.v1.2, Vigun01g119000.v1.2, Vigun05g262500.v1.2
Leads to: step 4

(4) CDP-DAG synthesis
Reaction: CTP [cytosol] + PA [cytosol] => CDP-DAG [endoplasmic reticulum membrane] + PPi [cytosol]
Catalysed by: Homologues of phosphatidate cytidylyltransferase [endoplasmic reticulum membrane], phosphatidate cytidylyltransferase activity (EC 2.7.7.41)
Where:
  CDP-DAG = CDP-diacylglycerol(2-)
  Homologues of phosphatidate cytidylyltransferase = any of Vigun07g173800.v1.2, Vigun08g204100.v1.2
Leads to: step 5
Leads on, in another pathway, to: CDP-diacylglycerol+glycerol-3-phosphate-->phosphatidylglycerol phosphate+CMP (in Cardiolipin biosynthesis)

(5) Synthesis of phosphatidylserine
Reaction: L-Ser [cytosol] + CDP-DAG [endoplasmic reticulum membrane] => CMP [cytosol] + PS [endoplasmic reticulum membrane]
Catalysed by: Vigun07g263600.v1.2 [endoplasmic reticulum membrane], CDP-diacylglycerol-serine O-phosphatidyltransferase activity (EC 2.7.8.8)
Where:
  L-Ser = L-serine zwitterion
  CMP = cytidine 5'-monophosphate(2-)
  PS = 3-sn-phosphatidyl-L-serine

(6) Decarboxylation of phosphatidylserine
Reaction: PS [mitochondrial inner membrane] => PE [mitochondrial inner membrane] + CO2 [mitochondrial matrix]
Catalysed by: Phosphatidylserine decarboxylase [mitochondrial inner membrane], phosphatidylserine decarboxylase activity (EC 4.1.1.65)
Where:
  PE = phosphatidylethanolamine zwitterion
  Phosphatidylserine decarboxylase = any of Vigun02g164200.v1.2, Vigun06g226600.v1.2

(7) Synthesis of 1-acyl-sn-glycerol-3-phosphate
Reaction: acyl-CoA [chloroplast stroma] + G3P [chloroplast stroma] => 1-acyl-sn-glycerol-3-phosphate [chloroplast envelope] + CoA-SH [chloroplast stroma]
Catalysed by: Vigun02g095000.v1.2 [chloroplast stroma], glycerol-3-phosphate O-acyltransferase activity (EC 2.3.1.15)

(8) Synthesis of phosphatidic acid
Reaction: 1-acyl-sn-glycerol-3-phosphate [chloroplast envelope] + acyl-CoA [chloroplast stroma] => PA [chloroplast envelope] + CoA-SH [chloroplast stroma]
Catalysed by: 1-acylglycerol-3-phosphate O-acyltransferase [chloroplast envelope], 1-acylglycerol-3-phosphate O-acyltransferase activity (EC 2.3.1.51)
Where:
  1-acylglycerol-3-phosphate O-acyltransferase = any of Vigun07g260400.v1.2, Homologues of 1-acylglycerol-3-phosphate acyltransferase

(9) DHAP from G3P
Reaction: G3P + NAD(P)+ => DHAP + H+ + NAD(P)H
Takes place in: cytosol
Catalysed by: Homologues of Glycerol-3-phosphate dehydrogenase, glycerol-3-phosphate dehydrogenase [NAD(P)+] activity (EC 1.1.1.94)
Where:
  Homologues of Glycerol-3-phosphate dehydrogenase = any of Vigun01g066100.v1.2, Vigun04g088000.v1.2, Vigun07g092266.v1.2

Members (17): Vigun01g066100.v1.2, Vigun01g119000.v1.2, Vigun02g024200.v1.2, Vigun02g095000.v1.2, Vigun02g164200.v1.2, Vigun03g149800.v1.2, Vigun04g088000.v1.2, Vigun05g262500.v1.2, Vigun06g226600.v1.2, Vigun07g030600.v1.2, Vigun07g092266.v1.2, Vigun07g173800.v1.2, Vigun07g260400.v1.2, Vigun07g263600.v1.2, Vigun08g018400.v1.2, Vigun08g204100.v1.2, Vigun11g172600.v1.2